Phytohormone action > gibberellin > biosynthesis > gibberellin 20-oxidase
Zea mays, MapMan bin assignment (MapMan store resource 537)

Identifier: 11.6.1.5
Parent bin: Phytohormone action > gibberellin > biosynthesis

Genes assigned to this bin (4):
- LOC100217010 (gibberellin 20-oxidase 2)
- LOC107521947 (gibberellin 20 oxidase 4)
- LOC778427 (gibberellin 20 oxidase 1)
- LOC100276935 (gibberellin 20-oxidase 3)
